A KEGG organism pathway
Organism: Pyxicephalus adspersus (African bullfrog) (Eukaryotes > Animals > Amphibians > Anura)
Projected from a reference pathway through KEGG orthologs, so not all of it need apply to this organism.
Only part of this genome's gene assignments is listed here.

Reactions
  3-Methyl-2-oxobutanoic acid => L-Valine. L-Valine + 2-Oxoglutarate <=> 3-Methyl-2-oxobutanoic acid + L-Glutamate (R01214, EC 2.6.1.42). Catalysed by branched-chain amino acid aminotransferase: BCAT1 (140323134), 140341199.
  (S)-3-Methyl-2-oxopentanoic acid => L-Isoleucine. L-Isoleucine + 2-Oxoglutarate <=> (S)-3-Methyl-2-oxopentanoic acid + L-Glutamate (R02199, EC 2.6.1.42). Catalysed by branched-chain amino acid aminotransferase: BCAT1, 140341199.
  L-Threonine => 2-Oxobutanoate. L-Threonine <=> 2-Oxobutanoate + Ammonia (R00996, EC 4.3.1.19). Catalysed by threonine dehydratase: 140339221; L-serine/L-threonine ammonia-lyase: SDSL (140333584), 140333585.
  L-Leucine <=> 4-Methyl-2-oxopentanoate. L-Leucine + 2-Oxoglutarate <=> 4-Methyl-2-oxopentanoate + L-Glutamate (R01090, EC 2.6.1.42). Catalysed by branched-chain amino acid aminotransferase: BCAT1, 140341199.

This pathway is Valine, leucine and isoleucine biosynthesis - Pyxicephalus adspersus (African bullfrog).
KEGG pathway pads00290
Class: Metabolism > Amino acid metabolism
